Organism: Olea europaea

Inferred computationally, by protein orthology, from the curated rice pathway; names of forms and residue numbers follow that pathway's proteins.

Steps (the source gives no order):

(1) Formation of L-Gln from L-Glu in cytosol
NH3 + ATP + L-Glu → ADP + L-Gln + Pi
Location: cytosol
Catalysed by: Homologues of glutamate-ammonia ligase, glutamine synthetase activity (EC 6.3.1.2)
Where:
  L-Glu = L-glutamate(1-)
  L-Gln = L-glutamine zwitterion
  Homologues of glutamate-ammonia ligase = any of OE9A039557, OE9A001628, OE9A034672
Leads on, in another pathway, to: L-glutamine+2-oxaloglutarate+ 2 reduced ferredoxins->2 L-glutamate+2 oxidized ferredoxins; glutamate synthesis (NADH dependent) plastidic

(2) Formation of L-Gln from L-Glu in plastid
ATP + L-Glu + NH3 → ADP + L-Gln + Pi
Location: plastid stroma
Catalysed by: Homologues of glutamate-ammonia ligase, glutamine synthetase activity (EC 6.3.1.2)
Leads on, in another pathway, to: Conversion of L-Gln to L-Glu catalyzed by NADH-GOGAT; Conversion of L-Gln to L-Glu catalyzed by Fd-GOGAT

Participating genes (5): OE9A001628, OE9A034672, OE9A039557, OE9A057386, OE9A079826

These steps make up the pathway: Glutamine biosynthesis I
Plant Reactome R-OEU-1119293; GO: L-glutamine biosynthetic process (GO:1901704)

Parent pathway: Amino acid biosynthesis